DSC3
Organism: Homo sapiens
Evidence: text mining, prediction, high-throughput screens or automatic expansion of pathway diagrams; not curated as such by hand
Identifier: Q14574
Protein name: Desmocollin-3

Text-mined or predicted regulation:
- CEBPB (CCAAT/enhancer-binding protein beta) induces transcription of DSC3 [ExTRI; PMID 15030314]
- CEBPG (CCAAT/enhancer-binding protein gamma) induces transcription of DSC3 [ExTRI; PMID 15030314]
- TP53 (Cellular tumor antigen p53) induces transcription of DSC3 [ExTRI; PMID 12789271]
- Transcription factors without a cited paper, each regulates transcription of DSC3: CTCF, FOS, FOXA1, STAT1 [PAZAR, DoRothEA confidence D]; EBF1, EP300, MEF2A, PAX5, SP1 [ENCODE-distal]; TFAP2C [ARACNe-GTEx, PAZAR, DoRothEA confidence D]